Pathway: beta-Alanine metabolism - Coccinella septempunctata (seven-spotted ladybird)
KEGG pathway cset00410
Organism: Coccinella septempunctata (seven-spotted ladybird) (Eukaryotes > Animals > Insects > Coleoptera)
Projected from a reference pathway through KEGG orthologs, so not all of it need apply to this organism.
Class: Metabolism > Metabolism of other amino acids

Malonate semialdehyde pathway, propanoyl-CoA => acetyl-CoA (module M00013, complete in this genome)
(1) Propanoyl-CoA <=> Propenoyl-CoA. Electron-transferring flavoprotein + Propanoyl-CoA <=> Reduced electron-transferring flavoprotein + Propenoyl-CoA (R04432, EC 1.3.8.1). Catalysed by butyryl-CoA dehydrogenase: Arc42 (123320175), 123316587. Alternatively: Propanoyl-CoA + Oxygen <=> Propenoyl-CoA + Hydrogen peroxide (R12356, EC 1.3.3.6). Catalysed by acyl-CoA oxidase: 123312731, 123313787, 123322123.
(2) Propenoyl-CoA <=> 3-Hydroxypropionyl-CoA. 3-Hydroxypropionyl-CoA <=> Propenoyl-CoA + H2O (R03045, EC 4.2.1.17). Catalysed by enoyl-CoA hydratase: Echs1 (123317048); enoyl-CoA hydratase / long-chain 3-hydroxyacyl-CoA dehydrogenase: Mtpalpha (123312294).
(3) 3-Hydroxypropionyl-CoA <=> 3-Hydroxypropanoate. 3-Hydroxypropanoate + CoA <=> 3-Hydroxypropionyl-CoA + H2O (R03158, EC 3.1.2.4). Catalysed by 3-hydroxyisobutyryl-CoA hydrolase: 123319164.
(4) 3-Hydroxypropanoate <=> 3-Oxopropanoate. 3-Hydroxypropanoate + NAD+ <=> 3-Oxopropanoate + NADH + H+ (R01608, EC 1.1.1.59). Catalysed by 3-hydroxyisobutyrate/3-hydroxypropionate dehydrogenase: 123308138.
(5) 3-Oxopropanoate => Acetyl-CoA. 3-Oxopropanoate + CoA + NAD+ <=> Acetyl-CoA + CO2 + NADH + H+ (R00705, EC 1.2.1.18, 1.2.1.27). Catalysed by malonate-semialdehyde dehydrogenase (acetylating) / methylmalonate-semialdehyde dehydrogenase: 123308975. Alternatively: 3-Oxopropanoate + CoA + NADP+ <=> Acetyl-CoA + CO2 + NADPH + H+ (R00706, EC 1.2.1.18). Catalysed by malonate-semialdehyde dehydrogenase (acetylating) / methylmalonate-semialdehyde dehydrogenase: 123308975.

Pyrimidine degradation, uracil => beta-alanine, thymine => 3-aminoisobutanoate (module M00046, complete in this genome)
(1) Uracil <=> 5,6-Dihydrouracil. 5,6-Dihydrouracil + NADP+ <=> Uracil + NADPH + H+ (R00978, EC 1.3.1.2). Catalysed by dihydropyrimidine dehydrogenase (NADP+): su(r) (123309767).
(2) 5,6-Dihydrouracil <=> 3-Ureidopropionate. 5,6-Dihydrouracil + H2O <=> 3-Ureidopropionate (R02269, EC 3.5.2.2). Catalysed by dihydropyrimidinase: CRMP (123321533).
(3) 3-Ureidopropionate <=> beta-Alanine. 3-Ureidopropionate + H2O <=> beta-Alanine + CO2 + Ammonia (R00905, EC 3.5.1.6). Catalysed by beta-ureidopropionase: 123320816.
(4) New starting compound: Thymine => (R)-5,6-Dihydrothymine. (R)-5,6-Dihydrothymine + NADP+ <=> Thymine + NADPH + H+ (R01415, EC 1.3.1.2). Catalysed by dihydropyrimidine dehydrogenase (NADP+): su(r).
(5) (R)-5,6-Dihydrothymine => (R)-3-Ureidoisobutyrate. (R)-5,6-Dihydrothymine + H2O <=> (R)-3-Ureidoisobutyrate (R03055, EC 3.5.2.2). Catalysed by dihydropyrimidinase: CRMP.
(6) (R)-3-Ureidoisobutyrate => (R)-3-Amino-2-methylpropanoate. (R)-3-Ureidoisobutyrate + H2O <=> (R)-3-Amino-2-methylpropanoate + CO2 + Ammonia (R04666, EC 3.5.1.6). Catalysed by beta-ureidopropionase: 123320816.

Further reactions
  beta-Alanine <=> 3-Oxopropanoate. beta-Alanine + 2-Oxoglutarate <=> 3-Oxopropanoate + L-Glutamate (R00908, EC 2.6.1.19). Catalysed by 4-aminobutyrate aminotransferase / (S)-3-amino-2-methylpropionate transaminase: 123313191.
  Carnosine => beta-Alanine + L-Histidine. Carnosine + H2O <=> beta-Alanine + L-Histidine (R01166, EC 3.4.13.18, 3.4.13.20). Catalysed by beta-Ala-His dipeptidase: 123313278; cytosolic nonspecific dipeptidase: 123320860, Cndp2 (123322814).
  beta-Alanyl-N(pi)-methyl-L-histidine => beta-Alanine. beta-Alanyl-N(pi)-methyl-L-histidine + H2O <=> beta-Alanine + N(pi)-Methyl-L-histidine (R03288, EC 3.4.13.20). Catalysed by beta-Ala-His dipeptidase: 123313278.
  L-Aspartate => beta-Alanine. L-Aspartate <=> beta-Alanine + CO2 (R00489, EC 4.1.1.11, 4.1.1.15). Catalysed by glutamate decarboxylase: 123306908; sulfinoalanine decarboxylase / aspartate 1-decarboxylase: 123308350, b (123309300).
  Spermine => Spermidine + 3-Aminopropanal. Spermine + Oxygen + H2O <=> Spermidine + 3-Aminopropanal + Hydrogen peroxide (R09076, EC 1.5.3.16). Catalysed by spermine oxidase: 123310892.
  3-Aminopropanal => beta-Alanine. 3-Aminopropanal + NAD+ + H2O <=> beta-Alanine + NADH + H+ (R00904, EC 1.2.1.3, 1.2.1.5). Catalysed by aldehyde dehydrogenase (NAD+): 123315807, 123318620; aldehyde dehydrogenase (NAD(P)+): 123316269, 123316270, 123316683, 123317104, 123317120; aldehyde dehydrogenase family 7 member A1: Aldh7A1 (123315207).
  4-Aminobutyraldehyde => 4-Aminobutanoate. 4-Aminobutyraldehyde + NAD+ + H2O <=> 4-Aminobutanoate + NADH + H+ (R02549, EC 1.2.1.3). Catalysed by aldehyde dehydrogenase (NAD+): 123315807, 123318620; aldehyde dehydrogenase family 7 member A1: Aldh7A1.

Modules complete in this genome
  Pyrimidine degradation, uracil => beta-alanine, thymine => 3-aminoisobutanoate (M00046)
  Malonate semialdehyde pathway, propanoyl-CoA => acetyl-CoA (M00013)
